Pathway: Epstein-Barr virus infection - Lagenorhynchus albirostris (white-beaked dolphin)
KEGG pathway lalb05169
Organism: Lagenorhynchus albirostris (white-beaked dolphin) (Eukaryotes > Animals > Mammals > Artiodactyla)
Projected from a reference pathway through KEGG orthologs, so not all of it need apply to this organism.
Class: Human Diseases > Infectious disease: viral

Interactions and regulation (reference wiring, genes placed by orthology):
* Key: -> activation, -| inhibition, => induced expression, =| repressed expression, --- binding, -+- dissociation, ..> indirect effect, -/- lost interaction, ... state change.
* 132519720 [TLR2] -> MYD88
* MYD88 -> IRAK4/IRAK1
* IRAK4/IRAK1 -> TAB1/TAB2
* NFKB1/RELA -+- NFKBIB/NFKBIA
* NFKB1/RELA => TNF; IL6
* FAS -> FADD
* FADD -> CASP8
* CASP8 -> CASP3; BID
* BID -> BAX/BAK1
* BAX/BAK1 -> 132520454 [CYC]/132523808 [CYC] (indirect effect)
* 132520454 [CYC]/132523808 [CYC] -> APAF1
* APAF1 -> CASP9
* CASP9 -> CASP3
* EIF2AK2 -> FADD
* RIGI -> MAVS
* MAVS -> the complex of TRAF6 + MAP3K7 + TAB1/TAB2; TRAF3
* the complex of TRAF6 + MAP3K7 + TAB1/TAB2 -> CHUK/IKBKB/IKBKG (phosphorylation)
* CHUK/IKBKB/IKBKG phosphorylates NFKBIB/NFKBIA
* TRAF3 -> the complex of TBK1 + IKBKE
* the complex of TBK1 + IKBKE -> IRF7; IRF3 (phosphorylation)
* IRF3 => 132522930 [IFNA] group (132522930 [IFNA], 132523670 [IFNA], 132523675 [IFNA], 132523677 [IFNA], 132523688 [IFNA]); IFNB1
* IRF7 => 132522930 [IFNA] group; IFNB1
* IFNB1 group (IFNB1, 132522930 [IFNA], 132523670 [IFNA], 132523675 [IFNA], 132523677 [IFNA], 132523688 [IFNA]) -> IFNAR1/IFNAR2
* IFNAR1/IFNAR2 -> JAK1; TYK2
* JAK1 -> the complex of STAT1 + STAT2 + IRF9
* the complex of STAT1 + STAT2 + IRF9 => EIF2AK2; 132532248 [OAS]; IRF7; CXCL10; ISG15
* TYK2 -> the complex of STAT1 + STAT2 + IRF9
* the complex of TAP1/TAP2 + TAPBP --- the complex of PDIA3 + CALR
* the complex of PDIA3 + CALR --- 132517403 [MHC1]
* the complex of SIN3A + SAP30L/SAP30 + CIRSR/132522982 [CIR] + NCOR2 + HDAC1/HDAC2/132518018 [HDAC1_2] -| RBPJL/132519917 [RBPSUH]
* RBPJL/132519917 [RBPSUH] => CR2; HES1; RUNX3; MYC
* USP7 -> TP53
* TP53 => CDKN1A; GADD45A/GADD45B/GADD45G; BAX; BAK1; DDB2; POLK
* TRAF3/TRAF5 -> PIK3CD group (PIK3CD, PIK3CB, PIK3CA, PIK3R3, PIK3R1, PIK3R2); MAP3K14 (indirect effect)
* MAP3K14 -> CHUK (phosphorylation)
* CHUK -> NFKB2 (phosphorylation)
* NFKB2 => ENTPD1/ENTPD3; CD40; CD44; ITGAL; CD58; ICAM1; VIM; TNFAIP3; BCL2
* PIK3CD group -> Phosphatidylinositol-3,4,5-trisphosphate
* Phosphatidylinositol-3,4,5-trisphosphate -> AKT3/AKT2/AKT1
* NFKB1/RELA => ENTPD1/ENTPD3; CD40; CD44; ITGAL; CD58; ICAM1; VIM; TNFAIP3; BCL2
* MDM2 -| TP53 (ubiquitination)
* TRADD -> MAP3K14 (indirect effect)
* TRADD -> the complex of TRAF6 + TAB1/TAB2 + MAP3K7; the complex of TRAF2 + RIPK1
* the complex of TRAF2 + RIPK1 -> MAP2K3/MAP2K6
* MAP2K3/MAP2K6 -> MAPK13 group (MAPK13, MAPK14, MAPK11, MAPK12) (phosphorylation)
* MAPK13 group -> JUN (phosphorylation)
* JUN => ENTPD1/ENTPD3; CD40; CD44; ITGAL; CD58; ICAM1; VIM; TNFAIP3; BCL2
* MAP3K7 -> CHUK/IKBKB/IKBKG; MAP2K4/MAP2K7 (phosphorylation)
* MAP2K4/MAP2K7 -> MAPK8/MAPK9/MAPK10 (phosphorylation)
* MAPK8/MAPK9/MAPK10 -> JUN (phosphorylation)
* NEDD4 -| LYN; SYK (ubiquitination)
* SYK -> PIK3CD group
* PIK3CD group -> RAC1/132514445 [RAC1]
* LYN -> PIK3CD group
* JAK3 -> the complex of STAT1 + STAT3
* SKP2 -| CDKN1B (ubiquitination)
* CDKN1B -| the complex of CDK4/CDK6 + CCND1/CCND2/CCND3; the complex of CDK2 + CCNA1 group (CCNA1, CCNA2, CCNE2, CCNE1)
* the complex of CDK2 + CCNA1 group phosphorylates RB1
* RB1 -+- E2F1/E2F2/E2F3
* the complex of CDK4/CDK6 + CCND1/CCND2/CCND3 phosphorylates RB1
* CDKN1A -| the complex of CDK4/CDK6 + CCND1/CCND2/CCND3; the complex of CDK2 + CCNA1 group
* SKP2 -> RB1 (ubiquitination)
* LYN -> the complex of BTK + BLNK
* LYN -> LYN (indirect effect)
* the complex of BTK + BLNK -> PLCG2
* PLCG2 -> D-myo-Inositol 1,4,5-trisphosphate
* SYK -> the complex of BTK + BLNK
* SYK -> SYK (indirect effect)

Genes:
* PIK3CD (132515254): phosphatidylinositol-4,5-bisphosphate 3-kinase catalytic subunit alpha/beta/delta [K00922; EC 2.7.1.153]
* PIK3CB (132520904): phosphatidylinositol-4,5-bisphosphate 3-kinase catalytic subunit alpha/beta/delta [K00922; EC 2.7.1.153]
* PIK3CA (132521007): phosphatidylinositol-4,5-bisphosphate 3-kinase catalytic subunit alpha/beta/delta [K00922; EC 2.7.1.153]
* ENTPD1 (132506730): apyrase [K01510; EC 3.6.1.5]
* ENTPD3 (132528046): apyrase [K01510; EC 3.6.1.5]
* APAF1 (132528654): apoptotic protease-activating factor [K02084]
* CDK4 (132529369): cyclin-dependent kinase 4 [K02089; EC 2.7.11.22]
* CDK6 (132524719): cyclin-dependent kinase 6 [K02091; EC 2.7.11.22]
* BAX (132509974): apoptosis regulator BAX [K02159]
* BCL2 (132532330): (RefSeq) apoptosis regulator Bcl-2 isoform X1 [K02161]
* CASP3 (132512779): caspase 3 [K02187; EC 3.4.22.56]
* CDK2 (132529449): cyclin-dependent kinase 2 [K02206; EC 2.7.11.22]
* FADD (132525535): FAS-associated death domain protein [K02373]
* NFKB1 (132519670): nuclear factor NF-kappa-B p105 subunit [K02580]
* NFKBIB (132510047): NF-kappa-B inhibitor beta [K02581]
* PIK3R3 (132514819): phosphoinositide-3-kinase regulatory subunit alpha/beta/delta [K02649]
* PIK3R1 (132516864): phosphoinositide-3-kinase regulatory subunit alpha/beta/delta [K02649]
* PIK3R2 (132517475): phosphoinositide-3-kinase regulatory subunit alpha/beta/delta [K02649]
* RIPK1 (132527769): receptor-interacting serine/threonine-protein kinase 1 [K02861; EC 2.7.11.1]
* PSMD2 (132521044): 26S proteasome regulatory subunit N1 [K03028]
* PSMD4 (132514272): 26S proteasome regulatory subunit N10 [K03029]
* PSMD14 (132522345): 26S proteasome regulatory subunit N11 [K03030]
* PSMD8 (132509886): 26S proteasome regulatory subunit N12 [K03031]
* PSMD1 (132522020): 26S proteasome regulatory subunit N2 [K03032]
* PSMD3 (132510836): 26S proteasome regulatory subunit N3 [K03033]
* PSMD12 (132511090): 26S proteasome regulatory subunit N5 [K03035]
* PSMD11 (132511440): 26S proteasome regulatory subunit N6 [K03036]
* PSMD6 (132526874): 26S proteasome regulatory subunit N7 [K03037]
* PSMD7 (132509497): 26S proteasome regulatory subunit N8 [K03038]
* PSMD13 (132525475): 26S proteasome regulatory subunit N9 [K03039]
* PSMC2 (132524808): 26S proteasome regulatory subunit T1 [K03061]
* PSMC1 (132503894): 26S proteasome regulatory subunit T2 [K03062]
* PSMC4 (132509440): 26S proteasome regulatory subunit T3 [K03063]
* PSMC6 (132516161): 26S proteasome regulatory subunit T4 [K03064]
* 132525809: 26S proteasome regulatory subunit T5 [K03065]
* PSMC5 (132510653): 26S proteasome regulatory subunit T6 [K03066]
* TNF (132528203): tumor necrosis factor superfamily, member 2 [K03156]
* CD40 (132504926): tumor necrosis factor receptor superfamily member 5 [K03160]
* TRADD (132510305): tumor necrosis factor receptor type 1-associated DEATH domain protein [K03171]
* TRAF2 (132523161): TNF receptor-associated factor 2 [K03173; EC 2.3.2.27]
* TRAF3 (132524243): TNF receptor-associated factor 3 [K03174]
* TRAF6 (132525849): TNF receptor-associated factor 6 [K03175; EC 2.3.2.27]
* POLK (132516897): DNA polymerase kappa [K03511; EC 2.7.7.7]
* SKP2 (132518008): F-box and leucine-rich repeat protein 1 (S-phase kinase-associated protein 2) [K03875]
* CR2 (132509365): complement receptor type 2 [K04012]
* MYC (132507886): Myc proto-oncogene protein [K04377]
* FAS (132507130): tumor necrosis factor receptor superfamily member 6 [K04390]
* RAC1 (132504801): Ras-related C3 botulinum toxin substrate 1 [K04392]
* 132514445: Ras-related C3 botulinum toxin substrate 1 [K04392]
* CASP8 (132522173): caspase 8 [K04398; EC 3.4.22.61]
* CASP9 (132515209): (RefSeq) caspase-9 isoform X1 [K04399; EC 3.4.22.62]
* GADD45A (132514703): growth arrest and DNA-damage-inducible protein [K04402]
* GADD45B (132517820): growth arrest and DNA-damage-inducible protein [K04402]
* GADD45G (132523823): growth arrest and DNA-damage-inducible protein [K04402]
* TAB1 (132529699): TAK1-binding protein 1 [K04403]
* TAB2 (132530646): TAK1-binding protein 2 [K04404]
* MAP3K7 (132530548): mitogen-activated protein kinase kinase kinase 7 [K04427; EC 2.7.11.25]
* MAP2K4 (132511165): mitogen-activated protein kinase kinase 4 [K04430; EC 2.7.12.2]
* MAP2K7 (132517682): mitogen-activated protein kinase kinase 7 [K04431; EC 2.7.12.2]
* MAP2K3 (132512009): mitogen-activated protein kinase kinase 3 [K04432; EC 2.7.12.2]
* MAP2K6 (132511381): mitogen-activated protein kinase kinase 6 [K04433; EC 2.7.12.2]
* MAPK8 (132507378): mitogen-activated protein kinase 8/9/10 (c-Jun N-terminal kinase) [K04440; EC 2.7.11.24]
* MAPK9 (132517357): mitogen-activated protein kinase 8/9/10 (c-Jun N-terminal kinase) [K04440; EC 2.7.11.24]
* MAPK10 (132519247): mitogen-activated protein kinase 8/9/10 (c-Jun N-terminal kinase) [K04440; EC 2.7.11.24]
* MAPK13 (132527277): p38 MAP kinase [K04441; EC 2.7.11.24]
* MAPK14 (132527278): p38 MAP kinase [K04441; EC 2.7.11.24]
* MAPK11 (132528628): p38 MAP kinase [K04441; EC 2.7.11.24]
* MAPK12 (132529799): p38 MAP kinase [K04441; EC 2.7.11.24]
* JUN (132514741): transcription factor AP-1 [K04448]
* TP53 (132510669): tumor protein p53 [K04451]
* AKT3 (132508501): RAC serine/threonine-protein kinase [K04456; EC 2.7.11.1]
* AKT2 (132510312): RAC serine/threonine-protein kinase [K04456; EC 2.7.11.1]
* AKT1 (132520052): RAC serine/threonine-protein kinase [K04456; EC 2.7.11.1]
* MAP3K14 (132511838): mitogen-activated protein kinase kinase kinase 14 [K04466; EC 2.7.11.25]
* CHUK (132507048): inhibitor of nuclear factor kappa-B kinase subunit alpha [K04467; EC 2.7.11.10]
* NFKB2 (132507240): nuclear factor of kappa light polypeptide gene enhancer in B-cells 2 [K04469]
* CCND1 (132525539): G1/S-specific cyclin-D1 [K04503]
* STAT3 (132511749): signal transducer and activator of transcription 3 [K04692]
* IRF9 (132517546): interferon regulatory factor 9 [K04693]
* BID (132528601): BH3 interacting domain death agonist [K04726]
* MYD88 (132527158): myeloid differentiation primary response protein MyD88 [K04729]
* IRAK1 (132512935): interleukin-1 receptor-associated kinase 1 [K04730; EC 2.7.11.1]
* IRAK4 (132529675): interleukin-1 receptor-associated kinase 4 [K04733; EC 2.7.11.1]
* NFKBIA (132517023): NF-kappa-B inhibitor alpha [K04734]
* RELA (132525632): transcription factor p65 [K04735]
* IFNAR1 (132521308): interferon receptor 1 [K05130]
* IFNAR2 (132521306): interferon receptor 2 [K05131]
* IL6 (132524295): interleukin 6 [K05405]
* TBK1 (132529282): TANK-binding kinase 1 [K05410; EC 2.7.11.10]
* IRF3 (132510032): interferon regulatory factor 3 [K05411]
* 132522930: interferon alpha-1-like [K05414]
* 132523670: interferon alpha-3-like [K05414]
* 132523675: interferon alpha-1-like [K05414]
* 132523677: interferon alpha-4-like [K05414]
* 132523688: interferon alpha-3-like [K05414]
* IFNB1 (132522916): interferon beta [K05415]
* TAP1 (132527219): ATP-binding cassette, subfamily B (MDR/TAP), member 2 [K05653; EC 7.4.2.14]
* TAP2 (132527216): ATP-binding cassette, subfamily B (MDR/TAP), member 3 [K05654; EC 7.4.2.14]
* ITGAL (132504687): integrin alpha L [K05718]
* LYN (132508325): tyrosine-protein kinase Lyn [K05854; EC 2.7.10.2]
* SYK (132523000): spleen tyrosine kinase [K05855; EC 2.7.10.2]
* PLCG2 (132509732): phosphatidylinositol phospholipase C, gamma-2 [K05859; EC 3.1.4.11]
* RBPJL (132505732): recombining binding protein suppressor of hairless [K06053]
* 132519917: recombining binding protein suppressor of hairless [K06053]
* HES1 (132521092): hairy and enhancer of split 1 [K06054]
* SNW1 (132507466): SNW domain-containing protein 1 [K06063]
* 132518205: SNW domain-containing protein 1 [K06063]
* NCOR2 (132532296): nuclear receptor co-repressor 2 [K06065]
* CIRSR (132522289): CBF1 interacting corepressor [K06066]
* 132522982: CBF1 interacting corepressor [K06066]
* HDAC1 (132514996): histone deacetylase 1/2 [K06067; EC 3.5.1.98]
* 132518018: histone deacetylase 1/2 [K06067; EC 3.5.1.98]
* HDAC2 (132530607): histone deacetylase 1/2 [K06067; EC 3.5.1.98]
* CD44 (132525859): CD44 antigen [K06256]
* 132525414: T-cell surface glycoprotein CD3 epsilon chain [K06451]
* 132525416: T-cell surface glycoprotein CD3 gamma chain [K06452]
* CD247 (132511130): CD3Z antigen, zeta polypeptide [K06453]
* CD19 (132505896): B-lymphocyte antigen CD19 [K06465]
* ICAM1 (132517639): intercellular adhesion molecule 1 [K06490]
* CD58 (132515478): CD58 antigen [K06492]
* RB1 (132508903): (RefSeq) retinoblastoma-associated protein isoform X1 [K06618]
* E2F3 (132528223): transcription factor E2F3 [K06620]
* CDKN1B (132529832): cyclin-dependent kinase inhibitor 1B [K06624]
* CDKN1A (132527291): cyclin-dependent kinase inhibitor 1A [K06625]
* CCNE2 (132508346): G1/S-specific cyclin-E1 [K06626]
* CCNE1 (132509309): G1/S-specific cyclin-E1 [K06626]
* CCNA1 (132508663): cyclin-A [K06627]
* CCNA2 (132520015): cyclin-A [K06627]
* MDM2 (132529133): E3 ubiquitin-protein ligase Mdm2 [K06643; EC 2.3.2.27]
* ADRM1 (132504983): 26S proteasome regulatory subunit N13 [K06691]
* 132517403: H-2 class I histocompatibility antigen, Q10 alpha chain-like isoform X1 [K06751]
* IKBKB (132512776): inhibitor of nuclear factor kappa-B kinase subunit beta [K07209; EC 2.7.11.10]
* IKBKG (132513395): inhibitor of nuclear factor kappa-B kinase subunit gamma [K07210]
* IKBKE (132509251): inhibitor of nuclear factor kappa-B kinase subunit epsilon [K07211; EC 2.7.11.10]
* BTK (132512987): Bruton agammaglobulinemia tyrosine kinase [K07370; EC 2.7.10.2]
* BLNK (132507023): B-cell linker protein [K07371]
* VIM (132527262): vimentin [K07606]
* PDIA3 (132520303): protein disulfide-isomerase A3 [K08056; EC 5.3.4.1]
* CALR (132517558): calreticulin [K08057]
* TAPBP (132527233): TAP binding protein (tapasin) [K08058]
* 132520454: cytochrome c-like [K08738]
* 132523808: cytochrome c-like [K08738]
* RUNX3 (132516334): runt-related transcription factor 3 [K09279]
* E2F2 (132515127): transcription factor E2F2 [K09389]
* IRF7 (132526572): interferon regulatory factor 7 [K09447]
* TRAF5 (132509632): TNF receptor-associated factor 5 [K09849]
* DDB2 (132525814): DNA damage-binding protein 2 [K10140]
* CCND2 (132530070): G1/S-specific cyclin-D2 [K10151]
* CCND3 (132527331): G1/S-specific cyclin-D3 [K10152]
* 132519720: toll-like receptor 2 [K10159]
* NEDD4 (132521129): E3 ubiquitin-protein ligase NEDD4 [K10591; EC 2.3.2.26]
* SEM1 (132524255): 26 proteasome complex subunit DSS1 [K10881]
* 132527369: 26 proteasome complex subunit DSS1 [K10881]
* JAK1 (132514721): Janus kinase 1 [K11217; EC 2.7.10.2]
* JAK3 (132517468): Janus kinase 3 [K11218; EC 2.7.10.2]
* TYK2 (132517635): non-receptor tyrosine-protein kinase TYK2 [K11219; EC 2.7.10.2]
* STAT1 (132522212): signal transducer and activator of transcription 1 [K11220]
* STAT2 (132529413): signal transducer and activator of transcription 2 [K11221]
* SIN3A (132523373): paired amphipathic helix protein Sin3a [K11644]
* USP7 (132504776): ubiquitin carboxyl-terminal hydrolase 7 [K11838; EC 3.4.19.12]
* TNFAIP3 (132530247): tumor necrosis factor, alpha-induced protein 3 [K11859; EC 3.4.19.12]
* ISG15 (132515366): ubiquitin cross-reactive protein [K12159]
* RIGI (132523706): ATP-dependent RNA helicase DDX58 [K12646; EC 5.6.2.6]
* MAVS (132506430): mitochondrial antiviral-signaling protein [K12648]
* CXCL10 (132519282): C-X-C motif chemokine 10 [K12671]
* BAK1 (132527247): Bcl-2 homologous antagonist/killer [K14021]
* 132532248: 2'-5'-oligoadenylate synthetase [K14216; EC 2.7.7.84]
* EIF2AK2 (132531755): (RefSeq) interferon-induced, double-stranded RNA-activated protein kinase [K16195; EC 2.7.11.1]
* BCL2L11 (132531347): Bcl-2-like protein 11 [K16341]
* E2F1 (132505876): transcription factor E2F1 [K17454]
* SAP30L (132517245): histone deacetylase complex subunit SAP30 [K19202]
* SAP30 (132523923): histone deacetylase complex subunit SAP30 [K19202]
* TAPBPL (132530047): tapasin-related protein [K28445]
